A KEGG organism pathway
Organism: Prevotella sp. oral taxon 299 (Prokaryotes > Bacteria > Bacteroidota > Prevotella)
Projected from a reference pathway through KEGG orthologs, so not all of it need apply to this organism.

Genes:
HMPREF0669_00617: hypothetical protein [K02557]
HMPREF0669_00279: sigma-70 family RNA polymerase sigma factor [K03086]
HMPREF0669_01314: sigma-70 family RNA polymerase sigma factor [K03086]
HMPREF0669_00611: RNA polymerase sigma-54 factor [K03092]

The pathway described above: Flagellar assembly - Prevotella sp. oral taxon 299
KEGG pathway pro02040
Class: Cellular Processes > Cell motility
